5-phospho-alpha-D-ribose 1-diphosphate biosynthesis in Rhodococcus erythropolis PR4

Class: Metabolic intermediate biosynthesis. Proteins placed by automatic annotation (unreviewed entries).

Sub-pathway: 5-phospho-alpha-D-ribose 1-diphosphate from D-ribose 5-phosphate (route I)
Step 1 of 1: ribose-phosphate diphosphokinase (EC 2.7.6.1). Genes: prs (RER_43110, C1A334)
  D-ribose 5-phosphate + ATP = 5-phospho-alpha-D-ribose 1-diphosphate + AMP + H(+) [RHEA:15609]
